Organism: Pseudomonas simiae. Proteins placed by automatic annotation (unreviewed entries).

Sub-pathway: IMP from 5-formamido-1-(5-phospho-D-ribosyl)imidazole-4-carboxamide
Step 1 of 1: IMP cyclohydrolase (EC 3.5.4.10); phosphoribosylaminoimidazolecarboxamide formyltransferase (EC 2.1.2.3). Genes: purH (PS417_02940, A0A1N7TXG0)
  IMP + H2O = 5-formamido-1-(5-phospho-D-ribosyl)imidazole-4-carboxamide [RHEA:18445]
  (6R)-10-formyltetrahydrofolate + 5-amino-1-(5-phospho-beta-D-ribosyl)imidazole-4-carboxamide = 5-formamido-1-(5-phospho-D-ribosyl)imidazole-4-carboxamide + (6S)-5,6,7,8-tetrahydrofolate [RHEA:22192]

Sub-pathway: N(1)-(5-phospho-D-ribosyl)glycinamide from 5-phospho-alpha-D-ribose 1-diphosphate
Step 1 of 2: amidophosphoribosyltransferase (EC 2.4.2.14). Genes: purF (PS417_18535, A0A1N7UKK8)
  5-phospho-beta-D-ribosylamine + L-glutamate + diphosphate = 5-phospho-alpha-D-ribose 1-diphosphate + L-glutamine + H2O [RHEA:14905]
Step 2 of 2: phosphoribosylamine--glycine ligase (EC 6.3.4.13). Genes: purD (PS417_02935, A0A1N7U1K0)
  5-phospho-beta-D-ribosylamine + glycine + ATP = N(1)-(5-phospho-beta-D-ribosyl)glycinamide + ADP + phosphate + H(+) [RHEA:17453]

Sub-pathway: N(2)-formyl-N(1)-(5-phospho-D-ribosyl)glycinamide from N(1)-(5-phospho-D-ribosyl)glycinamide (10-formyl THF route)
Step 1 of 1: phosphoribosylglycinamide formyltransferase 1 (EC 2.1.2.2). Genes: purN (PS417_20125, U1TTA3)
  N(1)-(5-phospho-beta-D-ribosyl)glycinamide + (6R)-10-formyltetrahydrofolate = N(2)-formyl-N(1)-(5-phospho-beta-D-ribosyl)glycinamide + (6S)-5,6,7,8-tetrahydrofolate + H(+) [RHEA:15053]

Sub-pathway: N(2)-formyl-N(1)-(5-phospho-D-ribosyl)glycinamide from N(1)-(5-phospho-D-ribosyl)glycinamide (formate route)
Step 1 of 1: phosphoribosylglycinamide formyltransferase 2 (EC 6.3.1.21). Genes: purT (PS417_22945, A0A1N7UR71)
  N(1)-(5-phospho-beta-D-ribosyl)glycinamide + formate + ATP = N(2)-formyl-N(1)-(5-phospho-beta-D-ribosyl)glycinamide + ADP + phosphate + H(+) [RHEA:24829]

Sub-pathway: 5-amino-1-(5-phospho-D-ribosyl)imidazole from N(2)-formyl-N(1)-(5-phospho-D-ribosyl)glycinamide
Step 1 of 2: phosphoribosylformylglycinamidine synthase (EC 6.3.5.3). Genes: purL (PS417_23020, A0A1N7UMY5)
  N(2)-formyl-N(1)-(5-phospho-beta-D-ribosyl)glycinamide + L-glutamine + ATP + H2O = 2-formamido-N(1)-(5-O-phospho-beta-D-ribosyl)acetamidine + L-glutamate + ADP + phosphate + H(+) [RHEA:17129]
Step 2 of 2: phosphoribosylformylglycinamidine cyclo-ligase (EC 6.3.3.1). Genes: purM (PS417_20120, A0A1N7ULC5)
  2-formamido-N(1)-(5-O-phospho-beta-D-ribosyl)acetamidine + ATP = 5-amino-1-(5-phospho-beta-D-ribosyl)imidazole + ADP + phosphate + H(+) [RHEA:23032]

Sub-pathway: 5-amino-1-(5-phospho-D-ribosyl)imidazole-4-carboxylate from 5-amino-1-(5-phospho-D-ribosyl)imidazole (N5-CAIR route)
Step 1 of 2: 5-(carboxyamino)imidazole ribonucleotide synthase (EC 6.3.4.18). Genes: purK (PS417_28115, A0A1N7UEI7)
  5-amino-1-(5-phospho-beta-D-ribosyl)imidazole + hydrogencarbonate + ATP = 5-carboxyamino-1-(5-phospho-D-ribosyl)imidazole + ADP + phosphate + 2 H(+) [RHEA:19317]
Step 2 of 2: 5-(carboxyamino)imidazole ribonucleotide mutase (EC 5.4.99.18). Genes: purE (PS417_28120, A0A1N7U8X9)
  5-carboxyamino-1-(5-phospho-D-ribosyl)imidazole + H(+) = 5-amino-1-(5-phospho-D-ribosyl)imidazole-4-carboxylate [RHEA:13193]

Sub-pathway: 5-amino-1-(5-phospho-D-ribosyl)imidazole-4-carboxamide from 5-amino-1-(5-phospho-D-ribosyl)imidazole-4-carboxylate
Step 1 of 2: phosphoribosylaminoimidazolesuccinocarboxamide synthase (EC 6.3.2.6). Genes: purC (PS417_07180, A0A1N7U0Z0)
  5-amino-1-(5-phospho-D-ribosyl)imidazole-4-carboxylate + L-aspartate + ATP = (2S)-2-[5-amino-1-(5-phospho-beta-D-ribosyl)imidazole-4-carboxamido]succinate + ADP + phosphate + 2 H(+) [RHEA:22628]
Step 2 of 2: adenylosuccinate lyase (EC 4.3.2.2). Genes: PS417_16550 (A0A1N7UB95)
  (2S)-2-[5-amino-1-(5-phospho-beta-D-ribosyl)imidazole-4-carboxamido]succinate = 5-amino-1-(5-phospho-beta-D-ribosyl)imidazole-4-carboxamide + fumarate [RHEA:23920]
  N(6)-(1,2-dicarboxyethyl)-AMP = fumarate + AMP [RHEA:16853]

Sub-pathway: formate from 10-formyl-5,6,7,8-tetrahydrofolate
Step 1 of 1: formyltetrahydrofolate deformylase (EC 3.5.1.10). Genes: purU (PS417_22565, A0A1N7U3B3), purU (PS417_26170, A0A1N7UIS5)
  (6R)-10-formyltetrahydrofolate + H2O = (6S)-5,6,7,8-tetrahydrofolate + formate + H(+) [RHEA:19833]

Pathway: IMP biosynthesis via de novo pathway (purine metabolism) in Pseudomonas simiae.
